L-lysine biosynthesis via DAP pathway in Jhaorihella thermophila

Class: Amino-acid biosynthesis. Proteins placed by automatic annotation (unreviewed entries).

Sub-pathway: (S)-tetrahydrodipicolinate from L-aspartate
Step 1 of 4: aspartate kinase (EC 2.7.2.4). Genes: SAMN05421751_12427 (A0A1H5YZY1)
  L-aspartate + ATP = 4-phospho-L-aspartate + ADP [RHEA:23776]
Step 2 of 4: aspartate-semialdehyde dehydrogenase (EC 1.2.1.11). Genes: asd (SAMN05421751_12123, A0A1H5YQ36)
  L-aspartate 4-semialdehyde + phosphate + NADP(+) = 4-phospho-L-aspartate + NADPH + H(+) [RHEA:24284]
Step 3 of 4: 4-hydroxy-tetrahydrodipicolinate synthase (EC 4.3.3.7). Genes: dapA (SAMN05421751_102129, A0A1H5T7W5)
  L-aspartate 4-semialdehyde + pyruvate = (2S,4S)-4-hydroxy-2,3,4,5-tetrahydrodipicolinate + H2O + H(+) [RHEA:34171]
Step 4 of 4: 4-hydroxy-tetrahydrodipicolinate reductase (EC 1.17.1.8). Genes: dapB (SAMN05421751_10543, A0A1H5V0P5)
  (S)-2,3,4,5-tetrahydrodipicolinate + NADP(+) + H2O = (2S,4S)-4-hydroxy-2,3,4,5-tetrahydrodipicolinate + NADPH + H(+) [RHEA:35331]
  (S)-2,3,4,5-tetrahydrodipicolinate + NAD(+) + H2O = (2S,4S)-4-hydroxy-2,3,4,5-tetrahydrodipicolinate + NADH + H(+) [RHEA:35323]

Sub-pathway: LL-2,6-diaminopimelate from (S)-tetrahydrodipicolinate (succinylase route)
Step 1 of 3: 2,3,4,5-tetrahydropyridine-2,6-dicarboxylate N-succinyltransferase (EC 2.3.1.117). Genes: dapD (SAMN05421751_11266, A0A1H5XTK3)
  (S)-2,3,4,5-tetrahydrodipicolinate + succinyl-CoA + H2O = (S)-2-succinylamino-6-oxoheptanedioate + CoA [RHEA:17325]
Step 3 of 3: succinyl-diaminopimelate desuccinylase (EC 3.5.1.18). Genes: dapE (SAMN05421751_105236, A0A1H5VBR3)
  N-succinyl-(2S,6S)-2,6-diaminopimelate + H2O = (2S,6S)-2,6-diaminopimelate + succinate [RHEA:22608]

Sub-pathway: DL-2,6-diaminopimelate from LL-2,6-diaminopimelate
Step 1 of 1: diaminopimelate epimerase (EC 5.1.1.7). Genes: dapF (SAMN05421751_104182, A0A1H5UQK8)
  (2S,6S)-2,6-diaminopimelate = meso-2,6-diaminopimelate [RHEA:15393]

Sub-pathway: L-lysine from DL-2,6-diaminopimelate
Step 1 of 1: diaminopimelate decarboxylase (EC 4.1.1.20). Genes: lysA (SAMN05421751_10778, A0A1H5W2H8)
  meso-2,6-diaminopimelate + H(+) = L-lysine + CO2 [RHEA:15101]
